Pathway: Glycosaminoglycan biosynthesis - keratan sulfate - Clavelina lepadiformis (light-bulb sea squirt)
KEGG pathway clep00533
Organism: Clavelina lepadiformis (light-bulb sea squirt) (Eukaryotes > Animals > other Chordates > Tunicates)
Derived from the reference map by orthology, which does not show that the pathway is active here.
Only part of this genome's gene assignments is listed here.
Class: Metabolism > Glycan biosynthesis and metabolism

Keratan sulfate (KS) is a glycosaminoglycan with the basic disaccharide unit of N-acetyllactosamine, Gal(b1-4)GlcNAc(b1-3), with sulfate esters at C-6 of GlcNAc and Gal residues. There are two types of KS distinguished by the protein linkage: type I for N-linked via the N-glycan core structure and type II for O-linked via the O-glycan core 2 structure.

Genes
* 143447040: alpha-(1,6)-fucosyltransferase-like [K00717; EC 2.4.1.68]
* 143447271: alpha-(1,6)-fucosyltransferase-like isoform X1 [K00717; EC 2.4.1.68]
* 143470375: alpha-(1,6)-fucosyltransferase-like [K00717; EC 2.4.1.68]
* 143470878: alpha-(1,6)-fucosyltransferase-like [K00717; EC 2.4.1.68]
* 143469344: carbohydrate sulfotransferase 1-like [K01022; EC 2.8.2.21]
* 143459875: beta-galactoside alpha-2,3-sialyltransferase (sialyltransferase 4B) [K03368; EC 2.4.3.2, 2.4.3.4]
